Target: Pgrmc2
Organism: Rattus norvegicus (translated from human by orthology)
Evidence: text mining, prediction, high-throughput screens or automatic expansion of pathway diagrams; not curated as such by hand
Identifier: Q5XIU9
Protein name: Membrane-associated progesterone receptor component 2

Text-mined or predicted regulation:
1. Transcription factors without a cited paper, each regulates transcription of Pgrmc2: A0A8I5ZMQ8, E2f4, Egr1, Esr1, Ets1, Fos, Foxa1, Gata2, Gata3, Hnf4a, Mitf, Runx1, Tal1, Tfap2c [PAZAR, DoRothEA confidence D]